One subsystem of EMBL GEMs Cesiribacter andamanensis AMV16, a genome-scale metabolic model of Cesiribacter andamanensis AMV16: 6 reactions and 8 genes.
The model file names no subsystems; reactions are grouped by the subsystem or pathway that their identifiers have in BiGG, VMH, KEGG or MetaCyc, so a group may be only a fragment of its pathway.

reaction | equation | compartment | EC | gene rule | PMID
Glutaminase | L-Glutamine + H2O → L-Glutamate + Ammonium | periplasm | 6.3.5.5 | WP_009197347.1 | -
Glutamine synthetase | ATP + L-Glutamate + Ammonium → ADP + L-Glutamine + H+ + Phosphate | cytosol | 6.3.1.2 | WP_009195790.1 | -
Glutaminase | L-Glutamine + H2O → L-Glutamate + Ammonium | cytosol | 6.3.5.5 | WP_009195804.1 or WP_009197003.1 or WP_009197118.1 | -
Glutamate Decarboxylase | L-Glutamate + H+ → 4-Aminobutanoate + CO2 | cytosol | 4.1.1.15 | WP_009195499.1 | -
Glutamate dehydrogenase  NAD | L-Glutamate + H2O + NAD+ → 2-Oxoglutarate + H+ + NADH + Ammonium | cytosol | 1.4.1.4 | WP_009194106.1 or WP_083879776.1 | -
Glutamate dehydrogenase (NADP) | L-Glutamate + H2O + NADP+ ⇌ 2-Oxoglutarate + H+ + NADPH + Ammonium | cytosol | 1.4.1.4 | WP_009194106.1 | -

Subsystem: Glutamate metabolism